Vitamin digestion and absorption - Trachymyrmex septentrionalis
KEGG pathway tsep04977
Organism: Trachymyrmex septentrionalis (Eukaryotes > Animals > Insects > Hymenoptera)
The steps and any description are KEGG's general ones. This genome's genes are matched to them by orthology.
Only part of this genome's gene assignments is listed here.
Class: Organismal Systems > Digestive system

[Interactions and regulation (reference wiring, genes placed by orthology)]
  Cubn binds 108749365 [AMN].
  Cyanocobalamin/Methylcobalamin/Cobamide coenzyme binds Cubn.

[Genes]
  MRP (108747438): ATP-binding cassette, subfamily C (CFTR/MRP), member 1 [K05665; EC 7.6.2.3]
  108756440: pancreatic lipase-related protein 2-like [K14073; EC 3.1.1.3]
  108749809: solute carrier family 19 (thiamine transporter), member 2/3 [K14610]
  108756264: solute carrier family 23 (nucleobase transporter), member 1 [K14611]
  108749875: MFS transporter, PCFT/HCP family, solute carrier family 46 (folate transporter), member 1 [K14613]
  Cubn (108756803): cubilin [K14616]
  108757093: riboflavin transporter 2 [K14620]
  108747305: phospholipase B1, membrane-associated [K14621; EC 3.1.1.4, 3.1.1.5]
  108749365: protein amnionless [K18259]
